# Aminoacyl-tRNA biosynthesis - Plantibacter flavus
KEGG pathway pflu00970
Organism: Plantibacter flavus (Prokaryotes > Bacteria > Actinomycetota > Plantibacter)
Projected from a reference pathway through KEGG orthologs, so not all of it need apply to this organism.
Only part of this genome's gene assignments is listed here.
Class: Genetic Information Processing > Translation

Reactions:
- L-Methionine => L-Methionyl-tRNA. ATP + L-Methionine + tRNA(Met) <=> AMP + Diphosphate + L-Methionyl-tRNA (R03659, EC 6.1.1.10). Catalysed by methionyl-tRNA synthetase: BWO91_06840.
